L-methionine biosynthesis via de novo pathway in Paraplanobispora siamensis

Class: Amino-acid biosynthesis. Proteins placed by automatic annotation (unreviewed entries).

Sub-pathway: L-homoserine from L-aspartate
Step 1 of 3: aspartate kinase (EC 2.7.2.4). Genes: Psi01_37280 (A0A8J3SF60)
  L-aspartate + ATP = 4-phospho-L-aspartate + ADP [RHEA:23776]
Step 2 of 3: aspartate-semialdehyde dehydrogenase (EC 1.2.1.11). Genes: asd (Psi01_37270, A0A8J3SEX6)
  L-aspartate 4-semialdehyde + phosphate + NADP(+) = 4-phospho-L-aspartate + NADPH + H(+) [RHEA:24284]
Step 3 of 3: homoserine dehydrogenase (EC 1.1.1.3). Genes: Psi01_06580 (A0A8J3SHZ0)
  L-homoserine + NAD(+) = L-aspartate 4-semialdehyde + NADH + H(+) [RHEA:15757]
  L-homoserine + NADP(+) = L-aspartate 4-semialdehyde + NADPH + H(+) [RHEA:15761]

Sub-pathway: L-methionine from L-homocysteine (MetH route)
Step 1 of 1: methionine synthase (EC 2.1.1.13). Genes: Psi01_70490 (A0A8J3SNF3), metH (Psi01_40060, A0A8J3WN16)
  (6S)-5-methyl-5,6,7,8-tetrahydrofolate + L-homocysteine = (6S)-5,6,7,8-tetrahydrofolate + L-methionine [RHEA:11172]

Sub-pathway: O-acetyl-L-homoserine from L-homoserine
Step 1 of 1: homoserine O-acetyltransferase (EC 2.3.1.31). Genes: metX (Psi01_66350, A0A8J3WNM7)
  L-homoserine + acetyl-CoA = O-acetyl-L-homoserine + CoA [RHEA:13701]
